Organism: Mus musculus. Proteins placed by automatic annotation (unreviewed entries).

Member: N-acylneuraminate cytidylyltransferase (EC 2.7.7.43). Genes: Cmas (A0A0R4J0B4)
  an N-acylneuraminate + CTP = a CMP-N-acyl-beta-neuraminate + diphosphate [RHEA:11344]
Member: CMP-N-acetylneuraminate monooxygenase (EC 1.14.18.2). Genes: Cmah (Q3TLI9)
  CMP-N-acetyl-beta-neuraminate + 2 Fe(II)-[cytochrome b5] + O2 + 2 H(+) = CMP-N-glycoloyl-beta-neuraminate + 2 Fe(III)-[cytochrome b5] + H2O [RHEA:16145]

Pathway: N-acetylneuraminate metabolism (amino-sugar metabolism) in Mus musculus.
